AGORA2 Dietzia cinnamea P4: Pyruvate metabolism
Organism: Dietzia cinnamea P4
12 reactions and 22 genes.

1. aldehyde dehydrogenase (aminoacetaldehyde, nad[c]), EC 1.2.1.3
   Aminoacetaldehyde + Water + Nicotinamide adenine dinucleotide ⇌ Glycine + 2 proton + Nicotinamide adenine dinucleotide - reduced  (cytosol)
   Genes: g.28335.CDS.2885 or g.28335.CDS.702 or g.28335.CDS.329 or g.28335.CDS.2503 or g.28335.CDS.970 or g.28335.CDS.1813 or g.28335.CDS.486
   MetaNetX MNXR27865

2. Acetyl-CoA:carbon-dioxide ligase (ADP-forming), EC 6.4.1.2
   Acetyl-CoA + Carboxybiotin-carboxyl-carrier protein → Holocarboxylase (biotin covalent bound to Lys residue of apoC) + Malonyl-CoA  (cytosol)
   Genes: g.28335.CDS.444 and g.28335.CDS.444
   MetaNetX MNXR48676

3. alcohol dehydrogenase (glycerol), EC 1.1.1.1
   D-Glyceraldehyde + proton + Nicotinamide adenine dinucleotide - reduced ⇌ Glycerol + Nicotinamide adenine dinucleotide  (cytosol)
   Genes: g.28335.CDS.2677 or g.28335.CDS.1063 or g.28335.CDS.55 or g.28335.CDS.3193 or g.28335.CDS.1981 or g.28335.CDS.576
   MetaNetX MNXR68334

4. Hydroxyacylglutathione Hydrolase, EC 3.1.2.6
   Water + (R)-S-lactoylglutathionate(1-) → Reduced glutathione + proton + D-lactate  (cytosol)
   Genes: g.28335.CDS.662 or g.28335.CDS.979
   Rhea 25248; KEGG R01736; MetaNetX MNXR100353

5. S lactate acetaldehyde lyase formate forming
   L-lactate → Acetaldehyde + Formate  (cytosol)
   Genes: g.28335.CDS.1574

6. L-Lactate dehydrogenase, irreversible
   2 Ferricytochrome c + L-lactate → 2 Ferrocytochrome C + 2 proton + Pyruvate  (cytosol)
   Genes: g.28335.CDS.1439

7. L-Lactate dehydrogenase (ubiquinone), EC 1.1.2.3
   L-lactate + Ubiquinone-8 → Pyruvate + Ubiquinol-8  (cytosol)
   Genes: g.28335.CDS.1439
   MetaNetX MNXR55668

8. L-Lactate dehydrogenase (menaquinone), EC 1.1.2.3
   L-lactate + Menaquinone 8 → Menaquinol 8 + Pyruvate  (cytosol)
   Genes: g.28335.CDS.1439
   MetaNetX MNXR69304

9. phosphoenolpyruvate carboxylase, EC 4.1.1.31
   Carbon dioxide + Water + Phosphoenolpyruvate → proton + Oxaloacetate + hydrogenphosphate  (cytosol)
   Genes: g.28335.CDS.3172

10. phosphotransacetylase, EC 2.3.1.8
   Acetyl-CoA + hydrogenphosphate ⇌ Acetyl phosphate + Coenzyme A  (cytosol)
   Genes: g.28335.CDS.175
   MetaNetX MNXR4502

11. acetate kinase, EC 2.7.2.1
   Acetate + ATP ⇌ Acetyl phosphate + ADP  (cytosol)
   Genes: g.28335.CDS.62
   MetaNetX MNXR390

12. acylphosphatase (2), EC 3.6.1.7
   Acetyl phosphate + Water → Acetate + proton + hydrogenphosphate  (cytosol)
   Genes: g.28335.CDS.591
   MetaNetX MNXR461